Photosystem I in Chamaesiphon minutus PCC 6605

Genome GCF_000317145.1 (Cyanobacteriota); 16 of 17 orthologous groups present.

- PsaA, Photosystem I reaction center subunit A1, PsaA (COG5701): CHA6605_RS14130 (WP_015160125.1, 750 aa)
- PsaB, Photosystem I reaction center subunit A2, PsaB (COG5702): CHA6605_RS14125 (WP_015160124.1, 733 aa)
- PsaC, Photosystem I reaction center iron-sulfur center subunit VII, PsaC (COG5703): CHA6605_RS33035 (WP_015160556.1, 81 aa)
- PsaD, Photosystem I reaction center subunit II, PsaD (COG5704): CHA6605_RS01380 (WP_015157762.1, 138 aa)
- PsaE, Photosystem I reaction center subunit IV, PsaE (COG5705): CHA6605_RS02155 (WP_015157910.1, 124 aa), CHA6605_RS23990 (WP_015161965.1, 76 aa)
- PsaF, Photosystem I reaction center subunit III, PsaF (COG5706): CHA6605_RS22250 (WP_015161631.1, 165 aa)
- PsaI, Photosystem I reaction center subunit VIII, PsaI (COG5707): CHA6605_RS33205 (WP_015162045.1, 35 aa)
- PsaJ, Photosystem I reaction center subunit IX, PsaJ (COG5708): CHA6605_RS22245 (WP_015161630.1, 41 aa)
- PsaK, Photosystem I reaction center subunit X, PsaK (COG5709): CHA6605_RS28215 (WP_015162761.1, 79 aa), CHA6605_RS28220 (WP_015162762.1, 96 aa)
- PsaL, Photosystem I reaction center subunit XI, PsaL (COG5710): CHA6605_RS22240 (WP_015161629.1, 160 aa), CHA6605_RS23570 (WP_015161881.1, 178 aa)
- PsaM, Photosystem I reaction center subunit XII, PsaM (COG5711): CHA6605_RS25300 (WP_015162216.1, 29 aa)
- Ycf4, Photosystem I assembly protein Ycf4 (COG5712): CHA6605_RS24670 (WP_015162101.1, 188 aa)
- Ycf3, Photosystem I assembly protein Ycf3, contains TPR repeats (COG5713): CHA6605_RS14100 (WP_015160119.1, 173 aa)
- Ycf37, Photosystem I assembly protein Ycf37, contains TPR repeats (COG5714): CHA6605_RS21425 (WP_015161476.1, 1675 aa), CHA6605_RS22050 (WP_015161589.1, 178 aa), CHA6605_RS31875 (WP_015161287.1, 779 aa)
- Ycf33, Photosystem I auxiliary component Ycf33, involved in cyclic electron transport (COG5715): CHA6605_RS17545 (WP_015160750.1, 69 aa)
- LHCA5, Photosystem I light harvesting complex protein, LHCA5/LHCA6/HLI5/Ycf17 family (COG5743): CHA6605_RS13075 (WP_015159918.1, 68 aa), CHA6605_RS18445 (WP_015160918.1, 387 aa), CHA6605_RS18545 (WP_015160937.1, 52 aa), CHA6605_RS24340 (WP_015162033.1, 69 aa), CHA6605_RS26715 (WP_015162494.1, 59 aa), CHA6605_RS33090 (WP_015161199.1, 58 aa)
Not found in this genome: PsaX (COG5745)
